L-threonine biosynthesis in Granulicella tundricola MP5ACTX9

Class: Amino-acid biosynthesis. Proteins placed by automatic annotation (unreviewed entries).

Sub-pathway: L-threonine from L-aspartate
Step 1 of 5: aspartate kinase (EC 2.7.2.4). Genes: AciX9_2988 (E8WZN7)
  L-aspartate + ATP = 4-phospho-L-aspartate + ADP [RHEA:23776]
Step 3 of 5: homoserine dehydrogenase (EC 1.1.1.3). Genes: AciX9_2867 (E8WYX5)
  L-homoserine + NADP(+) = L-aspartate 4-semialdehyde + NADPH + H(+) [RHEA:15761]
Step 4 of 5: homoserine kinase (EC 2.7.1.39). Genes: thrB (AciX9_1796, E8WZF6)
  L-homoserine + ATP = O-phospho-L-homoserine + ADP + H(+) [RHEA:13985]

Not placed at a step:
Other members. Genes: AciX9_2987 (E8WZN6)
